A KEGG organism pathway
Organism: Anaerostipes caccae (Prokaryotes > Bacteria > Clostridia > Anaerostipes)
The steps and any description are KEGG's general ones. This genome's genes are matched to them by orthology.

Reaction sequence 1
Step 1: L-Aspartate => Iminoaspartate. L-Aspartate + Oxygen <=> Iminoaspartate + Hydrogen peroxide (R00481, EC 1.4.3.16). Catalysed by L-aspartate oxidase: EYQ97_03310.
Step 2: Iminoaspartate => Quinolinate. Quinolinate + 2 H2O + Orthophosphate <=> Iminoaspartate + Glycerone phosphate (R04292, EC 2.5.1.72). Catalysed by quinolinate synthase: nadA (EYQ97_03305).
Step 3: Quinolinate => Nicotinate D-ribonucleotide. Nicotinate D-ribonucleotide + Diphosphate + CO2 <=> Quinolinate + 5-Phospho-alpha-D-ribose 1-diphosphate (R03348, EC 2.4.2.19). Catalysed by nicotinate-nucleotide pyrophosphorylase (carboxylating): nadC (EYQ97_03315).
Step 4: Nicotinate D-ribonucleotide <=> Deamino-NAD+. ATP + Nicotinate D-ribonucleotide <=> Diphosphate + Deamino-NAD+ (R03005, EC 2.7.7.18). Catalysed by nicotinate-nucleotide adenylyltransferase: EYQ97_07330.
Step 5: Deamino-NAD+ => NAD+. ATP + Deamino-NAD+ + L-Glutamine + H2O <=> AMP + Diphosphate + NAD+ + L-Glutamate (R00257, EC 6.3.5.1). Catalysed by NAD+ synthase (glutamine-hydrolysing): EYQ97_04325.

Further reactions
Succinate semialdehyde => Succinate. Succinate semialdehyde + NAD+ + H2O <=> Succinate + NADH + H+ (R00713, EC 1.2.1.16). Catalysed by succinate-semialdehyde dehydrogenase / glutarate-semialdehyde dehydrogenase: EYQ97_08325.
Succinate semialdehyde => Succinate. Succinate semialdehyde + NADP+ + H2O <=> Succinate + NADPH + H+ (R00714, EC 1.2.1.16, 1.2.1.79). Catalysed by succinate-semialdehyde dehydrogenase / glutarate-semialdehyde dehydrogenase: EYQ97_08325.
Nicotinate D-ribonucleotide <=> Nicotinate. Nicotinate D-ribonucleotide + Diphosphate + ADP + Orthophosphate <=> Nicotinate + 5-Phospho-alpha-D-ribose 1-diphosphate + ATP + H2O + H+ (R01724, EC 6.3.4.21). Catalysed by nicotinate phosphoribosyltransferase: EYQ97_01455.
Nicotinate D-ribonucleotide => Nicotinate D-ribonucleoside. Nicotinate D-ribonucleotide + H2O <=> Nicotinate D-ribonucleoside + Orthophosphate (R03346, EC 3.1.3.5). Catalysed by 5'-nucleotidase / UDP-sugar diphosphatase: EYQ97_07280.
Nicotinate D-ribonucleoside <=> Nicotinate. Nicotinate D-ribonucleoside + Orthophosphate <=> Nicotinate + alpha-D-Ribose 1-phosphate + H+ (R02295, EC 2.4.2.1). Catalysed by purine-nucleoside phosphorylase: EYQ97_08660.
Nicotinamide => Nicotinate. Nicotinamide + H2O <=> Nicotinate + Ammonia (R01268, EC 3.5.1.19). Catalysed by nicotinamidase/pyrazinamidase: EYQ97_17365.
Nicotinamide D-ribonucleotide <=> NAD+. ATP + Nicotinamide D-ribonucleotide <=> Diphosphate + NAD+ (R00137, EC 2.7.7.18). Catalysed by nicotinate-nucleotide adenylyltransferase: EYQ97_07330.
NAD+ => NADP+. ATP + NAD+ <=> ADP + NADP+ (R00104, EC 2.7.1.23). Catalysed by NAD+ kinase: EYQ97_09610.
NAD+ => Nicotinamide. NAD+ + Histone N6-acetyl-L-lysine + H2O <=> Nicotinamide + Histone-L-lysine + O-Acetyl-ADP-ribose + H+ (R10633, EC 2.3.1.286). Catalysed by NAD-dependent protein deacetylase/lipoamidase: EYQ97_12995.
NAD+ => Nicotinamide. NAD+ + Protein N6-acetyl-L-lysine + H2O <=> Nicotinamide + Protein lysine + O-Acetyl-ADP-ribose + H+ (R10634, EC 2.3.1.286). Catalysed by NAD-dependent protein deacetylase/lipoamidase: EYQ97_12995.
Nicotinamide D-ribonucleotide => Nicotinamide-beta-riboside. Nicotinamide D-ribonucleotide + H2O <=> Nicotinamide-beta-riboside + Orthophosphate (R02323, EC 3.1.3.5). Catalysed by 5'-nucleotidase / UDP-sugar diphosphatase: EYQ97_07280.
Nicotinamide-beta-riboside <=> Nicotinamide. Nicotinamide-beta-riboside + Orthophosphate <=> Nicotinamide + alpha-D-Ribose 1-phosphate (R02294, EC 2.4.2.1). Catalysed by purine-nucleoside phosphorylase: EYQ97_08660.

Name of this pathway: Nicotinate and nicotinamide metabolism - Anaerostipes caccae
KEGG pathway acac00760
Class: Metabolism > Metabolism of cofactors and vitamins

Modules complete in this genome
NAD biosynthesis, aspartate => quinolinate => NAD (M00115)
